# Aminoacyl-tRNA biosynthesis - Wolbachia sp. wRi
KEGG pathway wri00970
Organism: Wolbachia sp. wRi (Prokaryotes > Bacteria > Alphaproteobacteria > Wolbachia)
The steps and any description are KEGG's general ones. This genome's genes are matched to them by orthology.
Class: Genetic Information Processing > Translation

Reactions
- L-Tyrosine => L-Tyrosyl-tRNA(Tyr). ATP + L-Tyrosine + tRNA(Tyr) <=> AMP + Diphosphate + L-Tyrosyl-tRNA(Tyr) (R02918, EC 6.1.1.1). Catalysed by tyrosyl-tRNA synthetase: tyrS (WRi_012890).
- L-Alanine => L-Alanyl-tRNA. ATP + L-Alanine + tRNA(Ala) <=> AMP + Diphosphate + L-Alanyl-tRNA (R03038, EC 6.1.1.7). Catalysed by alanyl-tRNA synthetase: alaS (WRi_008260).
- L-Arginine => L-Arginyl-tRNA(Arg). ATP + L-Arginine + tRNA(Arg) <=> AMP + Diphosphate + L-Arginyl-tRNA(Arg) (R03646, EC 6.1.1.19). Catalysed by arginyl-tRNA synthetase: argS (WRi_003840).
- L-Asparaginyl-tRNA(Asn) => L-Aspartyl-tRNA(Asn). L-Asparaginyl-tRNA(Asn) + L-Glutamate + Orthophosphate + ADP <=> L-Aspartyl-tRNA(Asn) + L-Glutamine + ATP + H2O (R04212, EC 6.3.5.6). Catalysed by aspartyl-tRNA(Asn)/glutamyl-tRNA(Gln) amidotransferase subunit A: gatA (WRi_002430); aspartyl-tRNA(Asn)/glutamyl-tRNA(Gln) amidotransferase subunit B: WRi_001070; aspartyl-tRNA(Asn)/glutamyl-tRNA(Gln) amidotransferase subunit C: WRi_000310.
- L-Cysteine => L-Cysteinyl-tRNA(Cys). ATP + L-Cysteine + tRNA(Cys) <=> AMP + Diphosphate + L-Cysteinyl-tRNA(Cys) (R03650, EC 6.1.1.16). Catalysed by cysteinyl-tRNA synthetase: WRi_001040.
- Glutaminyl-tRNA => L-Glutamyl-tRNA(Gln). Glutaminyl-tRNA + L-Glutamate + Orthophosphate + ADP <=> L-Glutamyl-tRNA(Gln) + L-Glutamine + ATP + H2O (R03905, EC 6.3.5.7). Catalysed by aspartyl-tRNA(Asn)/glutamyl-tRNA(Gln) amidotransferase subunit A: gatA; aspartyl-tRNA(Asn)/glutamyl-tRNA(Gln) amidotransferase subunit B: WRi_001070; aspartyl-tRNA(Asn)/glutamyl-tRNA(Gln) amidotransferase subunit C: WRi_000310.
- Glycine => Glycyl-tRNA(Gly). ATP + Glycine + tRNA(Gly) <=> AMP + Diphosphate + Glycyl-tRNA(Gly) (R03654, EC 6.1.1.14). Catalysed by glycyl-tRNA synthetase alpha chain: glyQ (WRi_000960); glycyl-tRNA synthetase beta chain: WRi_000970.
- L-Histidine => L-Histidyl-tRNA(His). ATP + L-Histidine + tRNA(His) <=> AMP + Diphosphate + L-Histidyl-tRNA(His) (R03655, EC 6.1.1.21). Catalysed by histidyl-tRNA synthetase: hisS (WRi_011120).
- L-Isoleucine => L-Isoleucyl-tRNA(Ile). ATP + L-Isoleucine + tRNA(Ile) <=> AMP + Diphosphate + L-Isoleucyl-tRNA(Ile) (R03656, EC 6.1.1.5). Catalysed by isoleucyl-tRNA synthetase: WRi_003210.
- L-Leucine => L-Leucyl-tRNA. ATP + L-Leucine + tRNA(Leu) <=> AMP + Diphosphate + L-Leucyl-tRNA (R03657, EC 6.1.1.4). Catalysed by leucyl-tRNA synthetase: leuS (WRi_000480).
- L-Lysine => L-Lysyl-tRNA. ATP + L-Lysine + tRNA(Lys) <=> AMP + Diphosphate + L-Lysyl-tRNA (R03658, EC 6.1.1.6). Catalysed by lysyl-tRNA synthetase, class I: lysK (WRi_008250).
- L-Methionine => L-Methionyl-tRNA. ATP + L-Methionine + tRNA(Met) <=> AMP + Diphosphate + L-Methionyl-tRNA (R03659, EC 6.1.1.10). Catalysed by methionyl-tRNA synthetase: WRi_004350.
- L-Methionyl-tRNA + 10-Formyltetrahydrofolate <=> Tetrahydrofolate + N-Formylmethionyl-tRNA (R03940, EC 2.1.2.9). Catalysed by methionyl-tRNA formyltransferase: fmt (WRi_008300).
- L-Phenylalanine => L-Phenylalanyl-tRNA(Phe). ATP + L-Phenylalanine + tRNA(Phe) <=> AMP + Diphosphate + L-Phenylalanyl-tRNA(Phe) (R03660, EC 6.1.1.20). Catalysed by phenylalanyl-tRNA synthetase alpha chain: pheS (WRi_001200); phenylalanyl-tRNA synthetase beta chain: pheT (WRi_003190).
- L-Proline => L-Prolyl-tRNA(Pro). ATP + L-Proline + tRNA(Pro) <=> AMP + Diphosphate + L-Prolyl-tRNA(Pro) (R03661, EC 6.1.1.15). Catalysed by prolyl-tRNA synthetase: proS (WRi_007800).
- L-Serine => L-Seryl-tRNA(Ser). ATP + L-Serine + tRNA(Ser) <=> AMP + Diphosphate + L-Seryl-tRNA(Ser) (R03662, EC 6.1.1.11). Catalysed by seryl-tRNA synthetase: serS (WRi_000260).
- L-Threonine => L-Threonyl-tRNA(Thr). ATP + L-Threonine + tRNA(Thr) <=> AMP + Diphosphate + L-Threonyl-tRNA(Thr) (R03663, EC 6.1.1.3). Catalysed by threonyl-tRNA synthetase: thrS (WRi_009280).
- L-Tryptophan => L-Tryptophanyl-tRNA(Trp). ATP + L-Tryptophan + tRNA(Trp) <=> AMP + Diphosphate + L-Tryptophanyl-tRNA(Trp) (R03664, EC 6.1.1.2). Catalysed by tryptophanyl-tRNA synthetase: trpS (WRi_007700).
- L-Valine => L-Valyl-tRNA(Val). ATP + L-Valine + tRNA(Val) <=> AMP + Diphosphate + L-Valyl-tRNA(Val) (R03665, EC 6.1.1.9). Catalysed by valyl-tRNA synthetase: valS (WRi_002810).
- L-Aspartate => L-Aspartyl-tRNA(Asp). tRNA(Asp) + L-Aspartate + ATP <=> L-Aspartyl-tRNA(Asp) + Diphosphate + AMP (R05577, EC 6.1.1.12). Catalysed by aspartyl-tRNA synthetase: aspS (WRi_003280).
- L-Glutamate => L-Glutamyl-tRNA(Glu). tRNA(Glu) + L-Glutamate + ATP <=> L-Glutamyl-tRNA(Glu) + Diphosphate + AMP (R05578, EC 6.1.1.17). Catalysed by glutamyl-tRNA synthetase: WRi_003090, gltX (WRi_006210).
- L-Serine => L-Seryl-tRNA(Sec). ATP + L-Serine + tRNA(Sec) <=> AMP + Diphosphate + L-Seryl-tRNA(Sec) (R08218, EC 6.1.1.11). Catalysed by seryl-tRNA synthetase: serS.

Other genes on the map
- WRi_t09220: tRNA-Ala [K14218]
- WRi_t00350: tRNA-Arg [K14219]
- WRi_t00990: tRNA-Arg [K14219]
- WRi_t06170: tRNA-Arg [K14219]
- WRi_t13030: tRNA-Arg [K14219]
- WRi_t08320: tRNA-Asn [K14220]
- WRi_t03470: tRNA-Asp [K14221]
- WRi_t12140: tRNA-Cys [K14222]
- WRi_t07930: tRNA-Gln [K14223]
- WRi_t11920: tRNA-Glu [K14224]
- WRi_t05220: tRNA-Gly [K14225]
- WRi_t08680: tRNA-Gly [K14225]
- WRi_t09610: tRNA-His [K14226]
- WRi_t01160: tRNA-Ile [K14227]
- WRi_t00030: tRNA-Leu [K14228]
- WRi_t04010: tRNA-Leu [K14228]
- WRi_t04320: tRNA-Leu [K14228]
- WRi_t04710: tRNA-Leu [K14228]
- WRi_t09470: tRNA-Leu [K14228]
- WRi_t09230: tRNA-Lys [K14229]
- WRi_t06270: tRNA-Met [K14230]
- WRi_t08650: tRNA-Met [K14230]
- WRi_t11350: tRNA-Met [K14230]
- WRi_t03380: tRNA-Phe [K14231]
- WRi_t11900: tRNA-Pro [K14232]
- WRi_t07290: tRNA-Ser [K14233]
- WRi_t09310: tRNA-Ser [K14233]
- WRi_t12360: tRNA-Ser [K14233]
- WRi_t01600: tRNA-Thr [K14234]
- WRi_t11310: tRNA-Thr [K14234]
- WRi_t00160: tRNA-Trp [K14235]
- WRi_t05230: tRNA-Tyr [K14236]
- WRi_t10750: tRNA-Val [K14237]
- WRi_t11810: tRNA-Val [K14237]
